# Steroid biosynthesis - Setaria italica (foxtail millet)
KEGG pathway sita00100
Organism: Setaria italica (foxtail millet) (Eukaryotes > Plants > Monocots > Grass family)
Derived from the reference map by orthology, which does not show that the pathway is active here.
Class: Metabolism > Lipid metabolism

## Phytosterol biosynthesis, squalene 2,3-epoxide => campesterol/sitosterol (module M00917, complete in this genome)
Step 1: (S)-2,3-Epoxysqualene <=> Cycloartenol (R03200, EC 5.4.99.8). Catalysed by cycloartenol synthase: 101754363, 101755344.
Step 2: Cycloartenol => 24-Methylidenecycloartanol. Cycloartenol + S-Adenosyl-L-methionine <=> 24-Methylidenecycloartanol + S-Adenosyl-L-homocysteine (R07481, EC 2.1.1.41). Catalysed by sterol 24-C-methyltransferase: 101780888, 101756008, 101753762.
Step 3: 24-Methylidenecycloartanol => 3beta-Hydroxy-4beta,14alpha-dimethyl-9beta,19-cyclo-5alpha-ergost-24(24(1))-en-4alpha-carboxylate. 24-Methylidenecycloartanol + 6 Ferrocytochrome b5 + 3 Oxygen + 6 H+ <=> 3beta-Hydroxy-4beta,14alpha-dimethyl-9beta,19-cyclo-5alpha-ergost-24(24(1))-en-4alpha-carboxylate + 6 Ferricytochrome b5 + 4 H2O (R12377, EC 1.14.18.10). Catalysed by plant 4,4-dimethylsterol C-4alpha-methyl-monooxygenase: 101762442, 101770857.
Step 4: 3beta-Hydroxy-4beta,14alpha-dimethyl-9beta,19-cyclo-5alpha-ergost-24(24(1))-en-4alpha-carboxylate => Cycloeucalenone. 3beta-Hydroxy-4beta,14alpha-dimethyl-9beta,19-cyclo-5alpha-ergost-24(24(1))-en-4alpha-carboxylate + NAD+ <=> Cycloeucalenone + NADH + CO2 + H+ (R12371, EC 1.1.1.418). Catalysed by plant 3beta-hydroxysteroid-4alpha-carboxylate 3-dehydrogenase: 101776881, 101779594, 101778928, 101762396, 101779992.
Step 5: Cycloeucalenone => Cycloeucalenol. Reaction R12399. No gene is listed for this step.
Step 6: Cycloeucalenol <=> Obtusifoliol (R03775, EC 5.5.1.9). Catalysed by cycloeucalenol cycloisomerase: 101757137.
Step 7: Obtusifoliol => 4alpha-Methyl-5alpha-ergosta-8,14,24(28)-trien-3beta-ol. Obtusifoliol + 3 [Reduced NADPH---hemoprotein reductase] + 3 Oxygen <=> 4alpha-Methyl-5alpha-ergosta-8,14,24(28)-trien-3beta-ol + Formate + 3 [Oxidized NADPH---hemoprotein reductase] + 4 H2O (R05731, EC 1.14.14.154). Catalysed by sterol 14alpha-demethylase: 101767793, 101783068, 101783468, 101784673.
Step 8: 4alpha-Methyl-5alpha-ergosta-8,14,24(28)-trien-3beta-ol => 4alpha-Methylfecosterol. 4alpha-Methyl-5alpha-ergosta-8,14,24(28)-trien-3beta-ol + NADPH + H+ <=> 4alpha-Methylfecosterol + NADP+ (R07483, EC 1.3.1.70). Catalysed by Delta14-sterol reductase: 101752761.
Step 9: 4alpha-Methylfecosterol <=> 24-Methylenelophenol (R07484, EC 5.3.3.5). Catalysed by cholestenol Delta-isomerase: 101764347, 101767473, 101784609.
Step 10: 24-Methylenelophenol => 24-Ethylidenelophenol. S-Adenosyl-L-methionine + 24-Methylenelophenol <=> S-Adenosyl-L-homocysteine + 24-Ethylidenelophenol (R05776, EC 2.1.1.143). Catalysed by 24-methylenesterol C-methyltransferase: 101761370.
Step 11: 24-Ethylidenelophenol => 4alpha-Carboxy-stigmasta-7,24(24(1))-dien-3beta-ol. 24-Ethylidenelophenol + 6 Ferrocytochrome b5 + 3 Oxygen + 6 H+ <=> 4alpha-Carboxy-stigmasta-7,24(24(1))-dien-3beta-ol + 6 Ferricytochrome b5 + 4 H2O (R12379, EC 1.14.18.11). Catalysed by plant 4alpha-monomethylsterol monooxygenase: 101758336, 101761504.
Step 12: 4alpha-Carboxy-stigmasta-7,24(24(1))-dien-3beta-ol => Avenastenone. 4alpha-Carboxy-stigmasta-7,24(24(1))-dien-3beta-ol + NAD+ <=> Avenastenone + NADH + CO2 + H+ (R12376, EC 1.1.1.418). Catalysed by plant 3beta-hydroxysteroid-4alpha-carboxylate 3-dehydrogenase: 101776881, 101779594, 101778928, 101762396, 101779992.
Step 13: Avenastenone => Delta7-Avenasterol. Reaction R12401. No gene is listed for this step.
Step 14: Delta7-Avenasterol => 5-Dehydroavenasterol. Delta7-Avenasterol + 2 Ferrocytochrome b5 + Oxygen + 2 H+ <=> 5-Dehydroavenasterol + 2 Ferricytochrome b5 + 2 H2O (R07486, EC 1.14.19.20). Catalysed by Delta7-sterol 5-desaturase: 101780951.
Step 15: 5-Dehydroavenasterol <=> Isofucosterol (R07487, EC 1.3.1.21). Catalysed by 7-dehydrocholesterol reductase: 101767487.
Step 16: Isofucosterol => beta-Sitosterol. Isofucosterol + NADPH + H+ <=> beta-Sitosterol + NADP+ (R07488, EC 1.3.1.-). Catalysed by Delta24-sterol reductase: 101757042, 101752839.
Step 17: From the product of step 9: 24-Methylenelophenol => 3beta-Hydroxyergosta-7,24(24(1))-dien-4alpha-carboxylate. 24-Methylenelophenol + 6 Ferrocytochrome b5 + 3 Oxygen + 6 H+ <=> 3beta-Hydroxyergosta-7,24(24(1))-dien-4alpha-carboxylate + 6 Ferricytochrome b5 + 4 H2O (R12378, EC 1.14.18.11). Catalysed by plant 4alpha-monomethylsterol monooxygenase: 101758336, 101761504.
Step 18: 3beta-Hydroxyergosta-7,24(24(1))-dien-4alpha-carboxylate => Episterone. 3beta-Hydroxyergosta-7,24(24(1))-dien-4alpha-carboxylate + NAD+ <=> Episterone + NADH + CO2 + H+ (R12375, EC 1.1.1.418). Catalysed by plant 3beta-hydroxysteroid-4alpha-carboxylate 3-dehydrogenase: 101776881, 101779594, 101778928, 101762396, 101779992.
Step 19: Episterone => Episterol. Reaction R12400. No gene is listed for this step.
Step 20: Episterol => 5-Dehydroepisterol. Episterol + 2 Ferrocytochrome b5 + Oxygen + 2 H+ <=> 5-Dehydroepisterol + 2 Ferricytochrome b5 + 2 H2O (R07491, EC 1.14.19.20). Catalysed by Delta7-sterol 5-desaturase: 101780951.
Step 21: 5-Dehydroepisterol <=> 24-Methylenecholesterol (R07492, EC 1.3.1.21). Catalysed by 7-dehydrocholesterol reductase: 101767487.
Step 22: 24-Methylenecholesterol => Campesterol. 24-Methylenecholesterol + NADPH + H+ <=> Campesterol + NADP+ (R07493, EC 1.3.1.-). Catalysed by Delta24-sterol reductase: 101757042, 101752839.

## Cholesterol biosynthesis, FPP => cholesterol (module M00101, partly present)
Step 1: trans,trans-Farnesyl diphosphate => Presqualene diphosphate. 2 trans,trans-Farnesyl diphosphate <=> Diphosphate + Presqualene diphosphate (R00702, EC 2.5.1.21). Catalysed by farnesyl-diphosphate farnesyltransferase: 101779179.
Step 2: Presqualene diphosphate => Squalene. Presqualene diphosphate + NADPH + H+ <=> Diphosphate + Squalene + NADP+ (R02872, EC 2.5.1.21). Catalysed by farnesyl-diphosphate farnesyltransferase: 101779179.
Step 3: Squalene => (S)-2,3-Epoxysqualene. Squalene + Oxygen + [Reduced NADPH---hemoprotein reductase] <=> (S)-2,3-Epoxysqualene + [Oxidized NADPH---hemoprotein reductase] + H2O (R02874, EC 1.14.14.17). Catalysed by squalene monooxygenase: 101777295.
Step 4: (S)-2,3-Epoxysqualene => Lanosterol. Reaction R03199. No gene is listed for this step.
Step 5: Lanosterol => 4,4-Dimethyl-5alpha-cholesta-8,14,24-trien-3beta-ol. Lanosterol + 3 [Reduced NADPH---hemoprotein reductase] + 3 Oxygen <=> 4,4-Dimethyl-5alpha-cholesta-8,14,24-trien-3beta-ol + Formate + 3 [Oxidized NADPH---hemoprotein reductase] + 4 H2O (R05640, EC 1.14.14.154). Catalysed by sterol 14alpha-demethylase: 101767793, 101783068, 101783468, 101784673.
Step 6: 4,4-Dimethyl-5alpha-cholesta-8,14,24-trien-3beta-ol => 14-Demethyllanosterol. 14-Demethyllanosterol + NADP+ <=> 4,4-Dimethyl-5alpha-cholesta-8,14,24-trien-3beta-ol + NADPH + H+ (R05639, EC 1.3.1.70). Catalysed by Delta14-sterol reductase: 101752761.
Step 7: 14-Demethyllanosterol => 4alpha-Methylzymosterol-4-carboxylate. Reaction R07509. No gene is listed for this step.
Step 8: 4alpha-Methylzymosterol-4-carboxylate => 3-Keto-4-methylzymosterol. Reaction R07494. No gene is listed for this step.
Step 9: 3-Keto-4-methylzymosterol => 4alpha-Methylzymosterol. Reaction R07495. No gene is listed for this step.
Step 10: 4alpha-Methylzymosterol => 4alpha-Carboxy-5alpha-cholesta-8,24-dien-3beta-ol. Reaction R12403. No gene is listed for this step.
Step 11: 4alpha-Carboxy-5alpha-cholesta-8,24-dien-3beta-ol => Zymosterone. Reaction R12404. No gene is listed for this step.
Step 12: Zymosterone => Zymosterol. Reaction R12405. No gene is listed for this step.
Step 13: Zymosterol <=> 5alpha-Cholest-8-en-3beta-ol. Zymosterol + NADPH + H+ <=> 5alpha-Cholest-8-en-3beta-ol + NADP+ (R07498, EC 1.3.1.72). Catalysed by Delta24-sterol reductase: 101757042, 101752839.
Step 14: 5alpha-Cholest-8-en-3beta-ol => Lathosterol. Lathosterol <=> 5alpha-Cholest-8-en-3beta-ol (R03353, EC 5.3.3.5). Catalysed by cholestenol Delta-isomerase: 101764347, 101767473, 101784609.
Step 15: Lathosterol => 7-Dehydrocholesterol. Lathosterol + 2 Ferrocytochrome b5 + Oxygen + 2 H+ <=> 7-Dehydrocholesterol + 2 Ferricytochrome b5 + 2 H2O (R07215, EC 1.14.19.20). Catalysed by Delta7-sterol 5-desaturase: 101780951.
Step 16: 7-Dehydrocholesterol => Cholesterol. Cholesterol + NAD+ <=> 7-Dehydrocholesterol + NADH + H+ (R01451, EC 1.3.1.21). Catalysed by 7-dehydrocholesterol reductase: 101767487. Alternatively: Cholesterol + NADP+ <=> 7-Dehydrocholesterol + NADPH + H+ (R01456, EC 1.3.1.21). Catalysed by 7-dehydrocholesterol reductase: 101767487.

## Further reactions
* Zymosterol => Fecosterol. S-Adenosyl-L-methionine + Zymosterol <=> S-Adenosyl-L-homocysteine + Fecosterol (R04427, EC 2.1.1.41). Catalysed by sterol 24-C-methyltransferase: 101780888, 101756008, 101753762.
* beta-Sitosterol => Stigmasterol. beta-Sitosterol + NADPH + H+ + Oxygen <=> Stigmasterol + NADP+ + 2 H2O (R07489, EC 1.14.19.41). Catalysed by sterol 22-desaturase: 101770311, 101764868.
* Episterol => 5,7,24(28)-Ergostatrienol. Episterol + 2 Ferrocytochrome b5 + Oxygen + 2 H+ <=> 5,7,24(28)-Ergostatrienol + 2 Ferricytochrome b5 + 2 H2O (R07505). Catalysed by Delta7-sterol 5-desaturase: 101780951.
* 24-Methylenecholesterol => 24-epi-Campesterol. 24-Methylenecholesterol + NADPH + H+ <=> 24-epi-Campesterol + NADP+ (R11096, EC 1.3.1.-). Catalysed by Delta24-sterol reductase: 101757042, 101752839.
* 24-epi-Campesterol => Brassicasterol. 24-epi-Campesterol + NADPH + H+ + Oxygen <=> Brassicasterol + NADP+ + 2 H2O (R11097, EC 1.14.19.41). Catalysed by sterol 22-desaturase: 101770311, 101764868.
* Lanosterol <=> 24,25-Dihydrolanosterol. Lanosterol + NADPH + H+ <=> 24,25-Dihydrolanosterol + NADP+ (R03689, EC 1.3.1.72). Catalysed by Delta24-sterol reductase: 101757042, 101752839.
* Lanosterol => 4,4-Dimethyl-5alpha-cholesta-8,14,24-trien-3beta-ol. Lanosterol + 6 Reduced ferredoxin + 6 H+ + 3 Oxygen <=> 4,4-Dimethyl-5alpha-cholesta-8,14,24-trien-3beta-ol + Formate + 6 Oxidized ferredoxin + 4 H2O (R12323, EC 1.14.15.36). Catalysed by sterol 14alpha-demethylase: 101767793, 101783068, 101783468, 101784673.
* 14-Demethyllanosterol <=> 4,4-Dimethyl-5alpha-cholesta-8-en-3beta-ol. 14-Demethyllanosterol + NADPH + H+ <=> 4,4-Dimethyl-5alpha-cholesta-8-en-3beta-ol + NADP+ (R07499, EC 1.3.1.72). Catalysed by Delta24-sterol reductase: 101757042, 101752839.
* Zymosterol <=> 5alpha-Cholesta-7,24-dien-3beta-ol (R04804, EC 5.3.3.5). Catalysed by cholestenol Delta-isomerase: 101764347, 101767473, 101784609.
* 7-Dehydrodesmosterol <=> 7-Dehydrocholesterol. 7-Dehydrodesmosterol + NADPH + H+ <=> 7-Dehydrocholesterol + NADP+ (R07507, EC 1.3.1.72). Catalysed by Delta24-sterol reductase: 101757042, 101752839.
* Lathosterol <=> 5alpha-Cholesta-7,24-dien-3beta-ol. Lathosterol + NADP+ <=> 5alpha-Cholesta-7,24-dien-3beta-ol + NADPH + H+ (R05703, EC 1.3.1.72). Catalysed by Delta24-sterol reductase: 101757042, 101752839.
* Cholesterol <=> Desmosterol. Cholesterol + NADP+ <=> Desmosterol + H+ + NADPH (R01457, EC 1.3.1.72). Catalysed by Delta24-sterol reductase: 101757042, 101752839.
* Cholesterol ester => Cholesterol. Cholesterol ester + H2O <=> Cholesterol + Fatty acid (R01462, EC 3.1.1.13). Catalysed by lysosomal acid lipase/cholesteryl ester hydrolase: 101785302, 101760905, 101757615, 101776752; TAG lipase / steryl ester hydrolase / phospholipase A2 / LPA acyltransferase: 101775418, 101756741.

## Modules complete in this genome
* Phytosterol biosynthesis, squalene 2,3-epoxide => campesterol/sitosterol (M00917)
